# Glutathione metabolism - Acidithiobacillus thiooxidans
KEGG pathway atx00480
Organism: Acidithiobacillus thiooxidans (Prokaryotes > Bacteria > other Pseudomonadota > Acidithiobacillus)
The steps and any description are KEGG's general ones. This genome's genes are matched to them by orthology.
Class: Metabolism > Metabolism of other amino acids

Glutathione biosynthesis, glutamate => glutathione (module M00118, complete in this genome):
1. L-Glutamate => gamma-L-Glutamyl-L-cysteine. ATP + L-Glutamate + L-Cysteine <=> ADP + Orthophosphate + gamma-L-Glutamyl-L-cysteine (R00894, EC 6.3.2.2). Catalysed by glutamate---cysteine ligase: GCD22_00170.
2. gamma-L-Glutamyl-L-cysteine => Glutathione. ATP + gamma-L-Glutamyl-L-cysteine + Glycine <=> ADP + Orthophosphate + Glutathione (R00497, EC 6.3.2.3). Catalysed by glutathione synthase: gshB (GCD22_00171).

Further reactions:
- NADPH + Glutathione disulfide => NADP+ + Glutathione. 2 Glutathione + NADP+ <=> Glutathione disulfide + NADPH + H+ (R00115, EC 1.8.1.7). Catalysed by glutathione reductase (NADPH): garB (GCD22_00449).
- Cys-Gly => Glycine + L-Cysteine. Cys-Gly + H2O <=> L-Cysteine + Glycine (R00899, EC 3.4.11.1, 3.4.11.2). Catalysed by leucyl aminopeptidase: pepA (GCD22_02224); aminopeptidase N: mpa1 (GCD22_00980).
- RX + Glutathione => R-S-Glutathione. RX + Glutathione <=> Halide + R-S-Glutathione (R03522, EC 2.5.1.18). Catalysed by glutathione S-transferase: yibF (GCD22_00249), gsto1 (GCD22_00378).
- R-S-Cysteinylglycine => S-Substituted L-cysteine + Glycine. R-S-Cysteinylglycine + H2O <=> S-Substituted L-cysteine + Glycine (R04951, EC 3.4.11.1, 3.4.11.2). Catalysed by leucyl aminopeptidase: pepA; aminopeptidase N: mpa1.
- Glutathione => Glutathione disulfide. 2 Glutathione + ROOH <=> Glutathione disulfide + H2O + ROH (R12578, EC 1.11.1.27). Catalysed by glutathione-dependent peroxiredoxin: pgdx (GCD22_00450).
- NADP+ => NADPH. Isocitrate + NADP+ <=> 2-Oxoglutarate + CO2 + NADPH + H+ (R00267, EC 1.1.1.42). Catalysed by isocitrate dehydrogenase: icd (GCD22_00516).
- NADP+ => NADPH. beta-D-Glucose 6-phosphate + NADP+ <=> D-Glucono-1,5-lactone 6-phosphate + NADPH + H+ (R02736, EC 1.1.1.363, 1.1.1.49). Catalysed by glucose-6-phosphate 1-dehydrogenase: zwf (GCD22_02635).
- Putrescine => Spermidine. S-Adenosylmethioninamine + Putrescine <=> 5'-Methylthioadenosine + Spermidine (R01920, EC 2.5.1.16). Catalysed by spermidine synthase: speE (GCD22_03336), speE (GCD22_00228).
- Cadaverine => Aminopropylcadaverine. S-Adenosylmethioninamine + Cadaverine <=> 5'-Methylthioadenosine + Aminopropylcadaverine (R08359, EC 2.5.1.16). Catalysed by spermidine synthase: speE.

Modules complete in this genome:
- Glutathione biosynthesis, glutamate => glutathione (M00118)
